Organism: Asparagus officinalis
Source: MapMan bin assignment (PLAZA 5.0)

Genes assigned to this bin (1):
- evm.TU.AsparagusV1_10.325.V1.1

MapMan bin: Protein modification > lipidation > glycophosphatidylinositol (GPI) anchor addition > GPI pre-assembly > GPI N-acetylglucosamine transferase complex > component PIG-P
Identifier: 18.3.4.1.1.4
Parent bin: Protein modification > lipidation > glycophosphatidylinositol (GPI) anchor addition > GPI pre-assembly > GPI N-acetylglucosamine transferase complex
